Organism: Dietzia lutea. Proteins placed by automatic annotation (unreviewed entries).

Sub-pathway: 7,8-diaminononanoate from 8-amino-7-oxononanoate (SAM route)
Step 1 of 1: adenosylmethionine--8-amino-7-oxononanoate transaminase (EC 2.6.1.62). Genes: bioA (A6035_02495, A0A2S1RBM6)
  (8S)-8-amino-7-oxononanoate + S-adenosyl-L-methionine = S-adenosyl-4-methylsulfanyl-2-oxobutanoate + (7R,8S)-7,8-diammoniononanoate [RHEA:16861]

Sub-pathway: biotin from 7,8-diaminononanoate
Step 1 of 2: dethiobiotin synthase (EC 6.3.3.3). Genes: bioD (A6035_02485, A0A2S1R4N3)
  (7R,8S)-7,8-diammoniononanoate + CO2 + ATP = (4R,5S)-dethiobiotin + ADP + phosphate + 3 H(+) [RHEA:15805]
Step 2 of 2: biotin synthase (EC 2.8.1.6). Genes: bioB (A6035_02500, A0A2S1R4P6)
  (4R,5S)-dethiobiotin + (sulfur carrier)-SH + 2 reduced [2Fe-2S]-[ferredoxin] + 2 S-adenosyl-L-methionine = (sulfur carrier)-H + biotin + 2 5'-deoxyadenosine + 2 L-methionine + 2 oxidized [2Fe-2S]-[ferredoxin] [RHEA:22060]

Pathway: biotin biosynthesis (cofactor biosynthesis) in Dietzia lutea.
